Pyrimidine metabolism - Colwellia sp. PAMC 21821
KEGG pathway colw00240
Organism: Colwellia sp. PAMC 21821 (Prokaryotes > Bacteria > other Gammaproteobacteria > Colwellia)
Derived from the reference map by orthology, which does not show that the pathway is active here.
Class: Metabolism > Nucleotide metabolism

## Pyrimidine ribonucleotide biosynthesis, UMP => UDP/UTP,CDP/CTP (module M00052, complete in this genome)
(1) UMP <=> UDP. ATP + UMP <=> ADP + UDP (R00158, EC 2.7.4.22). Catalysed by uridylate kinase: A3Q33_16085.
(2) UDP <=> UTP. ATP + UDP <=> ADP + UTP (R00156, EC 2.7.4.6). Catalysed by nucleoside-diphosphate kinase: A3Q33_11880.
(3) UTP => CTP. ATP + UTP + Ammonia <=> ADP + Orthophosphate + CTP (R00571, EC 6.3.4.2). Catalysed by CTP synthase: pyrG (A3Q33_03080). Alternatively: ATP + UTP + L-Glutamine + H2O <=> ADP + Orthophosphate + CTP + L-Glutamate (R00573, EC 6.3.4.2). Catalysed by CTP synthase: pyrG.
(4) CTP <=> CDP. ATP + CDP <=> ADP + CTP (R00570, EC 2.7.4.6). Catalysed by nucleoside-diphosphate kinase: A3Q33_11880.

## Deoxyribonucleotide biosynthesis, ADP/GDP/CDP/UDP => dATP/dGTP/dCTP/dUTP (module M00053, complete in this genome)
(1) ADP => dADP. dADP + Thioredoxin disulfide + H2O <=> Thioredoxin + ADP (R02017, EC 1.17.4.1). Catalysed by ribonucleoside-diphosphate reductase alpha chain: A3Q33_16580; ribonucleoside-diphosphate reductase beta chain: A3Q33_16575.
(2) dADP => dATP. ATP + dADP <=> ADP + dATP (R01137, EC 2.7.4.6). Catalysed by nucleoside-diphosphate kinase: A3Q33_11880.
(3) New starting compound: GDP => dGDP. dGDP + Thioredoxin disulfide + H2O <=> GDP + Thioredoxin (R02019, EC 1.17.4.1). Catalysed by ribonucleoside-diphosphate reductase alpha chain: A3Q33_16580; ribonucleoside-diphosphate reductase beta chain: A3Q33_16575.
(4) dGDP => dGTP. ATP + dGDP <=> ADP + dGTP (R01857, EC 2.7.4.6). Catalysed by nucleoside-diphosphate kinase: A3Q33_11880.
(5) New starting compound: CDP => dCDP. dCDP + Thioredoxin disulfide + H2O <=> Thioredoxin + CDP (R02024, EC 1.17.4.1). Catalysed by ribonucleoside-diphosphate reductase alpha chain: A3Q33_16580; ribonucleoside-diphosphate reductase beta chain: A3Q33_16575.
(6) dCDP <=> dCTP. ATP + dCDP <=> ADP + dCTP (R02326, EC 2.7.4.6). Catalysed by nucleoside-diphosphate kinase: A3Q33_11880.
(7) New starting compound: UDP => dUDP. dUDP + Thioredoxin disulfide + H2O <=> Thioredoxin + UDP (R02018, EC 1.17.4.1). Catalysed by ribonucleoside-diphosphate reductase alpha chain: A3Q33_16580; ribonucleoside-diphosphate reductase beta chain: A3Q33_16575.
(8) dUDP <=> dUTP. ATP + dUDP <=> ADP + dUTP (R02331, EC 2.7.4.6). Catalysed by nucleoside-diphosphate kinase: A3Q33_11880.

## De novo pyrimidine biosynthesis, glutamine (+ PRPP) => UMP (module M00051, partly present)
(1) L-Glutamine => Carbamoyl phosphate. 2 ATP + L-Glutamine + HCO3- + H2O <=> 2 ADP + Orthophosphate + L-Glutamate + Carbamoyl phosphate (R00575, EC 6.3.5.5). Catalysed by carbamoyl-phosphate synthase large subunit: carB (A3Q33_00625); carbamoyl-phosphate synthase small subunit: A3Q33_00630.
(2) Carbamoyl phosphate => N-Carbamoyl-L-aspartate. Carbamoyl phosphate + L-Aspartate <=> Orthophosphate + N-Carbamoyl-L-aspartate (R01397, EC 2.1.3.2). Catalysed by aspartate carbamoyltransferase catalytic subunit: A3Q33_06355.
(3) N-Carbamoyl-L-aspartate <=> (S)-Dihydroorotate. (S)-Dihydroorotate + H2O <=> N-Carbamoyl-L-aspartate (R01993, EC 3.5.2.3). Catalysed by dihydroorotase: A3Q33_17195.
(4) (S)-Dihydroorotate <=> Orotate. (S)-Dihydroorotate + Quinone <=> Orotate + Hydroquinone (R01868, EC 1.3.5.2). Catalysed by dihydroorotate dehydrogenase: A3Q33_18970.
(5) Orotate + 5-Phospho-alpha-D-ribose 1-diphosphate <=> Orotidine 5'-phosphate. Orotidine 5'-phosphate + Diphosphate <=> Orotate + 5-Phospho-alpha-D-ribose 1-diphosphate (R01870, EC 2.4.2.10). Catalysed by orotate phosphoribosyltransferase: pyrE (A3Q33_08990).
(6) Orotidine 5'-phosphate => UMP. Orotidine 5'-phosphate <=> UMP + CO2 (R00965, EC 4.1.1.23). Catalysed by orotidine-5'-phosphate decarboxylase: A3Q33_16635.

## Pyrimidine deoxyribonucleotide biosynthesis, UDP => dTTP (module M00938, partly present)
(1) UDP => dUDP. Reaction R02018 (A3Q33_16580, A3Q33_16575), as in step 7 of module M00053.
(2) dUDP <=> dUTP. Reaction R02331 (A3Q33_11880), as in step 8 of module M00053.
(3) dUTP => dUMP. Reaction R02100. No gene is listed for this step.
(4) dUMP => dTMP. dUMP + 5,10-Methylenetetrahydrofolate <=> Dihydrofolate + dTMP (R02101, EC 2.1.1.45). Catalysed by thymidylate synthase: A3Q33_12420.
(5) dTMP => dTDP. ATP + dTMP <=> ADP + dTDP (R02094, EC 2.7.4.9). Catalysed by dTMP kinase: A3Q33_19095.
(6) dTDP <=> dTTP. ATP + dTDP <=> ADP + dTTP (R02093, EC 2.7.4.6). Catalysed by nucleoside-diphosphate kinase: A3Q33_11880.

## Further reactions
Uracil => UMP. UMP + Diphosphate <=> Uracil + 5-Phospho-alpha-D-ribose 1-diphosphate (R00966, EC 2.4.2.9). Catalysed by uracil phosphoribosyltransferase: upp (A3Q33_03030).
UMP => Uridine. UMP + H2O <=> Uridine + Orthophosphate (R00963, EC 3.1.3.5). Catalysed by 5'/3'-nucleotidase: A3Q33_03005.
Uridine => UMP. ATP + Uridine <=> ADP + UMP (R00964, EC 2.7.1.48). Catalysed by uridine kinase: A3Q33_16940.
UMP => Uracil. UMP + H2O <=> Uracil + D-Ribose 5-phosphate (R12955, EC 3.2.2.10). Catalysed by pyrimidine/purine-5'-nucleotide nucleosidase: A3Q33_15960.
Uridine => UMP. UTP + Uridine <=> UDP + UMP (R00967). Catalysed by uridine kinase: A3Q33_16940.
Uridine => UMP. GTP + Uridine <=> GDP + UMP (R00968, EC 2.7.1.48). Catalysed by uridine kinase: A3Q33_16940.
Uridine => UMP. ITP + Uridine <=> IDP + UMP (R00970). Catalysed by uridine kinase: A3Q33_16940.
Uridine <=> Uracil. Uridine + Orthophosphate <=> Uracil + alpha-D-Ribose 1-phosphate (R01876, EC 2.4.2.2). Catalysed by purine/pyrimidine-nucleoside phosphorylase: A3Q33_07715.
Uridine => UMP. dGTP + Uridine <=> dGDP + UMP (R01880). Catalysed by uridine kinase: A3Q33_16940.
Uridine => UMP. dTTP + Uridine <=> dTDP + UMP (R02097). Catalysed by uridine kinase: A3Q33_16940.
Uridine => UMP. dCTP + Uridine <=> dCDP + UMP (R02327). Catalysed by uridine kinase: A3Q33_16940.
Uridine => UMP. dUTP + Uridine <=> dUDP + UMP (R02332). Catalysed by uridine kinase: A3Q33_16940.
dUMP => dUDP. ATP + dUMP <=> ADP + dUDP (R02098, EC 2.7.4.9). Catalysed by dTMP kinase: A3Q33_19095.
dUMP => Deoxyuridine. dUMP + H2O <=> Deoxyuridine + Orthophosphate (R02102, EC 3.1.3.5, 3.1.3.89). Catalysed by 5'/3'-nucleotidase: A3Q33_03005; 5'-deoxynucleotidase: A3Q33_19360.
Deoxyuridine => dUMP. ATP + Deoxyuridine <=> ADP + dUMP (R02099, EC 2.7.1.21). Catalysed by thymidine kinase: A3Q33_16925.
Deoxyuridine <=> Uracil. Deoxyuridine + Orthophosphate <=> Uracil + 2-Deoxy-D-ribose 1-phosphate (R02484, EC 2.4.2.4). Catalysed by thymidine phosphorylase: A3Q33_18850.
dTMP => Thymidine. dTMP + H2O <=> Thymidine + Orthophosphate (R01569, EC 3.1.3.5, 3.1.3.89). Catalysed by 5'/3'-nucleotidase: A3Q33_03005; 5'-deoxynucleotidase: A3Q33_19360.
Thymidine => dTMP. ATP + Thymidine <=> ADP + dTMP (R01567, EC 2.7.1.21). Catalysed by thymidine kinase: A3Q33_16925.
dTMP => Thymine. dTMP + H2O <=> Thymine + 2-Deoxy-D-ribose 1-phosphate (R12956, EC 3.2.2.10). Catalysed by pyrimidine/purine-5'-nucleotide nucleosidase: A3Q33_15960.
Thymidine <=> Thymine + 2-Deoxy-D-ribose 1-phosphate. Thymidine + Orthophosphate <=> Thymine + 2-Deoxy-D-ribose 1-phosphate (R01570, EC 2.4.2.2, 2.4.2.4). Catalysed by thymidine phosphorylase: A3Q33_18850; purine/pyrimidine-nucleoside phosphorylase: A3Q33_07715.
dTTP => dTMP. dTTP + H2O <=> dTMP + Diphosphate (R11323, EC 3.6.1.9, 3.6.1.-). Catalysed by nucleoside triphosphate diphosphatase: mazG (A3Q33_12060); nucleoside triphosphate pyrophosphatase: A3Q33_06160.
UTP => UMP. UTP + H2O <=> UMP + Diphosphate (R00662, EC 3.6.1.9, 3.6.1.-). Catalysed by nucleoside triphosphate diphosphatase: mazG; nucleoside triphosphate pyrophosphatase: A3Q33_06160; UTP pyrophosphatase: A3Q33_14745.
CTP => CMP. CTP + H2O <=> CMP + Diphosphate (R00515, EC 3.6.1.9, 3.6.1.-). Catalysed by nucleoside triphosphate diphosphatase: mazG; nucleoside triphosphate pyrophosphatase: A3Q33_06160.
CMP => Cytosine. CMP + H2O <=> Cytosine + D-Ribose 5-phosphate (R00510, EC 3.2.2.10). Catalysed by pyrimidine/purine-5'-nucleotide nucleosidase: A3Q33_15960.
Cytosine <=> Cytidine. Cytidine + Orthophosphate <=> Cytosine + alpha-D-Ribose 1-phosphate (R02296, EC 2.4.2.2). Catalysed by purine/pyrimidine-nucleoside phosphorylase: A3Q33_07715.
Cytidine => CMP. ATP + Cytidine <=> ADP + CMP (R00513, EC 2.7.1.48). Catalysed by uridine kinase: A3Q33_16940.
CMP => Cytidine. CMP + H2O <=> Cytidine + Orthophosphate (R00511, EC 3.1.3.5). Catalysed by 5'/3'-nucleotidase: A3Q33_03005.
Cytidine => CMP. UTP + Cytidine <=> UDP + CMP (R00516). Catalysed by uridine kinase: A3Q33_16940.
CMP <=> CDP. ATP + CMP <=> ADP + CDP (R00512, EC 2.7.4.25). Catalysed by CMP/dCMP kinase: A3Q33_16610.
dCMP => Deoxycytidine. dCMP + H2O <=> Deoxycytidine + Orthophosphate (R01664, EC 3.1.3.5, 3.1.3.89). Catalysed by 5'/3'-nucleotidase: A3Q33_03005; 5'-deoxynucleotidase: A3Q33_19360.
dCMP <=> dCDP. ATP + dCMP <=> ADP + dCDP (R01665, EC 2.7.4.25). Catalysed by CMP/dCMP kinase: A3Q33_16610.
2'-Deoxy-5-hydroxymethylcytidine-5'-diphosphate => 2'-Deoxy-5-hydroxymethylcytidine-5'-triphosphate. 2'-Deoxy-5-hydroxymethylcytidine-5'-diphosphate + ATP <=> 2'-Deoxy-5-hydroxymethylcytidine-5'-triphosphate + ADP (R00139, EC 2.7.4.6). Catalysed by nucleoside-diphosphate kinase: A3Q33_11880.
Deoxycytidine => Deoxyuridine. Deoxycytidine + H2O <=> Deoxyuridine + Ammonia (R02485, EC 3.5.4.5). Catalysed by cytidine deaminase: A3Q33_18855.
dCTP => dUTP. dCTP + H2O <=> dUTP + Ammonia (R02325, EC 3.5.4.13). Catalysed by dCTP deaminase: A3Q33_01525.
Cytidine => CMP. GTP + Cytidine <=> GDP + CMP (R00517, EC 2.7.1.48). Catalysed by uridine kinase: A3Q33_16940.
Cytidine => CMP. dATP + Cytidine <=> dADP + CMP (R01548). Catalysed by uridine kinase: A3Q33_16940.
Cytidine => Uridine. Cytidine + H2O <=> Uridine + Ammonia (R01878, EC 3.5.4.5). Catalysed by cytidine deaminase: A3Q33_18855.
Cytidine => CMP. dGTP + Cytidine <=> dGDP + CMP (R02091). Catalysed by uridine kinase: A3Q33_16940.
Cytidine => CMP. dCTP + Cytidine <=> dCDP + CMP (R02371). Catalysed by uridine kinase: A3Q33_16940.
Cytidine => CMP. dUTP + Cytidine <=> dUDP + CMP (R02372). Catalysed by uridine kinase: A3Q33_16940.
3'-UMP => Uridine. 3'-UMP + H2O <=> Uridine + Orthophosphate (R01877, EC 3.1.3.6). Catalysed by 5'/3'-nucleotidase: A3Q33_03005.
3'-CMP => Cytidine. 3'-CMP + H2O <=> Cytidine + Orthophosphate (R02370, EC 3.1.3.6). Catalysed by 5'/3'-nucleotidase: A3Q33_03005.

## Modules complete in this genome
Pyrimidine ribonucleotide biosynthesis, UMP => UDP/UTP,CDP/CTP (M00052)
Deoxyribonucleotide biosynthesis, ADP/GDP/CDP/UDP => dATP/dGTP/dCTP/dUTP (M00053)
